MapMan bin: RNA processing > organelle machinery > RNA modification > C-to-U RNA editing > PPR-type RNA editing factor activities > RNA editing factor (OTP87)
Species: Phyllostachys edulis
Database: MapMan bin assignment (PLAZA 5.0)
Identifier: 16.11.3.3.4.28
Parent bin: RNA processing > organelle machinery > RNA modification > C-to-U RNA editing > PPR-type RNA editing factor activities

Genes assigned to this bin (1):
- PH02Gene06772
